assimilatory sulfate reduction II

Organism: Marchantia polymorpha
Source: MpolymorphaCyc enzyme list, placed on PMN pathways by enzyme name (computationally predicted pathway/genome database)

Identifier: SULFMETII-PWY
Synonyms: sulfur metabolism; sulfur assimilation
Pathway class: Assimilatory Sulfate Reduction
Linked pathways: adenosine 5'-phosphosulfate -> sulfate activation for sulfonation; hydrogen sulfide -> L-cysteine biosynthesis I
Evidence in the reference record: computational

Summary (from the reference record of this pathway):
Plants serve as nutritional sulfur sources for animals. In higher plants, sulfur metabolism starts with sulfate which is acquired from soil by plant roots. The uptake of sulfate into roots and subsequent transport to leaves are mediated by sulfate transporter(s). Sulfate must be reduced before it can be incorporated into organic compounds. The reduction of sulfate to sulfide involves several intermediates. First, sulfur is activated to APS (adenosine 5'-phosphosulfate). Next, the activated form, APS, enters either the reductive sulfate assimilation pathway involving APS reductase and sulfite reductase, or the sulfation pathway involving APS kinase. The sulfation pathway is a minor pathway for sulfate assimilation. Its product PAPS is used as a sulfuryl donor in sulfotransferase reactions where a sulfate group is added to an oxygen moiety to form a sulfate ester bond. One example is the biosynthesis of glucosinolates. In the reductive assimilation pathway, sulfide is incorporated into cysteine, and later into methionine (L-methionine biosynthesis II (plants)), which are the two major sulfur-containing organic compounds in plants. Interesting points of the pathway enzymes: OAS thiol-lyase (OAS-TL) and serine acetyltransferase (SAT) can form an enzyme complex and the formation of the complex is thought to play an important role in enzyme regulation. In the complex form, SAT activity is high, whereas OAS-TL activity is low. When the complex dissociates, SAT becomes inactive and OAS-TL is more active. The formation of the complex is regulated by the concentration of OAS (O-acetylserine) and sulfide, where OAS triggers the dissociation of the complex and sulfide counteracts the effect of OAS. When sulfur supply is available, the enzyme complex forms and more OAS accumulate by active SAT. OAS is subsequently converted to cysteine by free, unbound OAS-TL which is in excess supply in the cell. When the plant is under deficient sulfur supply, OAS accumulates as a result. OAS triggers the dissociation of the complex and SAT becomes inactive to ensure no additional OAS is generated. Regulation of the pathway: In addition to the above mentioned enzyme regulation mechanism, sulfate assimilation is developmentally regulated. The highest activities of sulfate assimilation enzymes are found in growing tissues including young leaves and root tips where there is a high demand for cysteine and metionine for protein biosynthesis. The pathway is also regulated by supply of the reductants, glutathione for APS reductase and ferredoxin for sulfite reductase. In photosynthetic leaves, photosynthesis is the ultimate source of electrons. In leaves, the activity of sulfite reductase was shown directly linked to circadian phasing. Gene expression of sulfate assimilation enzymes is also found induced by sulfur deficiency conditions, exposure of plants to heavy metals, and oxidative stress. See more in reviews[PMID 16307301].

Steps:
1. H+ + sulfate + ATP => adenosine 5'-phosphosulfate + diphosphate (EC 2.7.7.4; SULFATE-ADENYLYLTRANS-RXN)
   enzyme: sulfate adenylyltransferase, encoded by Mapoly0142s0006
2. adenosine 5'-phosphosulfate + 2 glutathione => 2 H+ + sulfite + AMP + glutathione disulfide (EC 1.8.4.9; 1.8.4.9-RXN)
   no enzyme is linked to this step in the database
3. sulfite + 6 reduced ferredoxin [iron-sulfur] cluster + 8 H+ => hydrogen sulfide + 6 oxidized ferredoxin [iron-sulfur] cluster + 3 H2O (EC 1.8.7.1; SULFITE-REDUCTASE-FERREDOXIN-RXN)
   enzyme: octaheme sulfite reductase, encoded by Mapoly0149s0024

Genes (2): Mapoly0142s0006, Mapoly0149s0024
